MapMan bin: Protein translocation > chloroplast > thylakoid membrane SRP insertion system > stromal sorting factor (STIC2)
Species: Sequoiadendron giganteum
Database: MapMan bin assignment (PLAZA 5.0)
Identifier: 23.1.7.2
Parent bin: Protein translocation > chloroplast > thylakoid membrane SRP insertion system

Genes assigned to this bin (1):
- SEGI_18679
